Alanine and aspartate metabolism in Enterococcus faecalis ERR2221315
Subsystem of AGORA2 Enterococcus faecalis ERR2221315, a genome-scale metabolic model of Enterococcus faecalis ERR2221315, version 2.01. It holds 5 reactions and 6 genes.

reaction | equation | compartment | EC | gene rule | PMID
Alanine glyoxylate aminotransferase (irreversible) | L-alanine + glyoxylate -> Glycine + Pyruvate | cytosol | 2.6.1.44 | ERR2221315.contigs.RAST.CDS.1022 and ERR2221315.contigs.RAST.CDS.1022 | -
Alanine Racemase | L-alanine <-> D-alanine | cytosol | 5.1.1.1 | ERR2221315.contigs.RAST.CDS.2609 | -
D-alanine--D-alanine ligase (EC 6.3.2.4) | 2 D-alanine + ATP -> ADP + D-Alanyl-D-alanine + H+ + phosphate | cytosol | 6.3.2.4 | - | -
L-Asparagine Amidohydrolase / Cyanoamino Acid Metabolism / Nitrogen Metabolism Ec:3.5.1.1 Ec:3.5.1.38 | L-asparagine + H2O -> L-aspartate + Ammonium | cytosol | 3.5.1.38 | ERR2221315.contigs.RAST.CDS.1857 | -
Aspartate Transaminase | 2-Oxoglutarate + L-aspartate <-> L-glutamate + Oxaloacetate | cytosol | 2.6.1.1 | ERR2221315.contigs.RAST.CDS.2289 or ERR2221315.contigs.RAST.CDS.2650 or ERR2221315.contigs.RAST.CDS.910 | -